# Photosynthesis > calvin cycle > sedoheptulose-1,7-bisphosphatase

Organism: Schrenkiella parvula
Source: MapMan bin assignment (PLAZA 5.0)

Genes assigned to this bin (1):
- Sp5g06680

Identifier: 1.2.8
Parent bin: Photosynthesis > calvin cycle
